L-serine biosynthesis in Leptosomus discolor

Class: Amino-acid biosynthesis. Proteins placed by automatic annotation (unreviewed entries).

Sub-pathway: L-serine from 3-phospho-D-glycerate
Step 2 of 3: phosphoserine transaminase (EC 2.6.1.52). Genes: N330_11539 (A0A091PEA6)
  O-phospho-L-serine + 2-oxoglutarate = 3-phosphooxypyruvate + L-glutamate [RHEA:14329]
Step 3 of 3: phosphoserine phosphatase (EC 3.1.3.3). Genes: N330_10435 (A0A091Q4U7)
  O-phospho-L-serine + H2O = L-serine + phosphate [RHEA:21208]
  O-phospho-D-serine + H2O = D-serine + phosphate [RHEA:24873]
